MapMan bin: RNA biosynthesis > RNA polymerase II-dependent transcription > transcription initiation > TFIIh basal transcription factor complex > core module > component TFB5
Species: Chara braunii
Database: MapMan bin assignment (PLAZA 5.0)
Identifier: 15.3.3.5.1.7
Parent bin: RNA biosynthesis > RNA polymerase II-dependent transcription > transcription initiation > TFIIh basal transcription factor complex > core module

Genes assigned to this bin (1):
- CBR_g51826
